Organism: Secale cereale
Source: MapMan bin assignment (PLAZA 5.0)

Genes assigned to this bin (6):
GWHGASIY004743, GWHGASIY013626, GWHGASIY013646, GWHGASIY013649, GWHGASIY015840, GWHGASIY021743

MapMan bin: Cytoskeleton organisation > microfilament network > actin polymerisation > profilin actin nucleation protein
Identifier: 20.2.2.3
Parent bin: Cytoskeleton organisation > microfilament network > actin polymerisation
